Pathway: Porphyrin metabolism - Solidesulfovibrio carbinolicus
KEGG pathway dcb00860
Organism: Solidesulfovibrio carbinolicus (Prokaryotes > Bacteria > Thermodesulfobacteriota > Solidesulfovibrio)
Projected from a reference pathway through KEGG orthologs, so not all of it need apply to this organism.
Class: Metabolism > Metabolism of cofactors and vitamins

Porphyrins are a group of chemical compounds with the backbone ring structure consisting of four linked pyrrole units. Metal complexes of porphyrins, as well as those of corrinoids with the one-carbon shorter ring structure, play important biological roles. They include iron-containing heme, magnesium-containing chlorophyll, nickel-containing coenzyme F430 and cobalt-containing cobamide (such as vitamin B12 coenzyme) as shown in this map.

[Heme biosynthesis, archaea, siroheme => heme (module M00847, complete in this genome)]
Step 1: Siroheme => 12,18-Didecarboxysiroheme. Siroheme <=> 12,18-Didecarboxysiroheme + 2 CO2 (R12000, EC 4.1.1.111). Catalysed by siroheme decarboxylase: C3Y92_00955, C3Y92_15140.
Step 2: 12,18-Didecarboxysiroheme <=> Fe-coproporphyrin III (R12001). Catalysed by Fe-coproporphyrin III synthase: ahbC (C3Y92_18200).
Step 3: Fe-coproporphyrin III => Heme. Fe-coproporphyrin III + 2 S-Adenosyl-L-methionine <=> Heme + 2 CO2 + 2 5'-Deoxyadenosine + 2 L-Methionine (R12002, EC 1.3.98.6). Catalysed by AdoMet-dependent heme synthase: ahbD (C3Y92_18170).

[Cobalamin biosynthesis, anaerobic, uroporphyrinogen III => sirohydrochlorin => cobyrinate a,c-diamide (module M00924, partly present)]
Step 1: Uroporphyrinogen III => Precorrin 2. 2 S-Adenosyl-L-methionine + Uroporphyrinogen III <=> 2 S-Adenosyl-L-homocysteine + Precorrin 2 (R03194, EC 2.1.1.107). Catalysed by uroporphyrinogen III methyltransferase / synthase: cobA (C3Y92_01115).
Step 2: Precorrin 2 => Sirohydrochlorin. Precorrin 2 + NAD+ <=> Sirohydrochlorin + NADH + H+ (R03947, EC 1.3.1.76). Catalysed by precorrin-2 dehydrogenase: C3Y92_13355.
Step 3: Sirohydrochlorin => Cobalt-sirohydrochlorin. Sirohydrochlorin + Cobalt ion <=> Cobalt-sirohydrochlorin + 2 H+ (R05807, EC 4.99.1.3). Catalysed by sirohydrochlorin cobaltochelatase: C3Y92_00325, C3Y92_13805.
Step 4: Cobalt-sirohydrochlorin => Cobalt-factor III. Cobalt-sirohydrochlorin + S-Adenosyl-L-methionine <=> Cobalt-factor III + S-Adenosyl-L-homocysteine (R05808, EC 2.1.1.151). Catalysed by precorrin-2/cobalt-factor-2 C20-methyltransferase: cobI (C3Y92_13825).
Step 5: Cobalt-factor III => Cobalt-precorrin 4. S-Adenosyl-L-methionine + Cobalt-factor III + Reduced acceptor <=> S-Adenosyl-L-homocysteine + Cobalt-precorrin 4 + Acceptor (R11580, EC 2.1.1.272). Catalysed by precorrin-3B C17-methyltransferase / cobalt-factor III methyltransferase: cobJ (C3Y92_19140).
Step 6: Cobalt-precorrin 4 => Cobalt-precorrin 5A. Cobalt-precorrin 4 + S-Adenosyl-L-methionine <=> Cobalt-precorrin 5A + S-Adenosyl-L-homocysteine (R05810, EC 2.1.1.271). Catalysed by precorrin-4/cobalt-precorrin-4 C11-methyltransferase: cobM (C3Y92_15115).
Step 7: Cobalt-precorrin 5A => Cobalt-precorrin 5B. Cobalt-precorrin 5A + H2O <=> Cobalt-precorrin 5B + Acetaldehyde (R07772, EC 3.7.1.12). Catalysed by cobalt-precorrin 5A hydrolase: C3Y92_19145.
Step 8: Cobalt-precorrin 5B => Cobalt-precorrin 6. Cobalt-precorrin 5B + S-Adenosyl-L-methionine <=> Cobalt-precorrin 6 + S-Adenosyl-L-homocysteine (R07773, EC 2.1.1.195). Catalysed by cobalt-precorrin-5B (C1)-methyltransferase: C3Y92_15130.
Step 9: Cobalt-precorrin 6 => Cobalt-dihydro-precorrin 6. Reaction R05812. No gene is listed for this step.
Step 10: Cobalt-dihydro-precorrin 6 => Cobalt-precorrin 7. Cobalt-dihydro-precorrin 6 + S-Adenosyl-L-methionine <=> Cobalt-precorrin 7 + S-Adenosyl-L-homocysteine + CO2 (R07774, EC 2.1.1.196). Catalysed by precorrin-6B C5,15-methyltransferase / cobalt-precorrin-6B C5,C15-methyltransferase: C3Y92_15110.
Step 11: Cobalt-precorrin 7 => Cobalt-precorrin 8. Cobalt-precorrin 7 + S-Adenosyl-L-methionine <=> Cobalt-precorrin 8 + S-Adenosyl-L-homocysteine (R07775, EC 2.1.1.289). Catalysed by precorrin-6B C5,15-methyltransferase / cobalt-precorrin-6B C5,C15-methyltransferase: C3Y92_15110.
Step 12: Cobalt-precorrin 8 <=> Cobyrinate (R05814, EC 5.4.99.60). Catalysed by precorrin-8X/cobalt-precorrin-8 methylmutase: C3Y92_17890.
Step 13: Cobyrinate => Cob(II)yrinate a,c diamide. Cobyrinate + 2 L-Glutamine + 2 ATP + 2 H2O <=> Cob(II)yrinate a,c diamide + 2 L-Glutamate + 2 ADP + 2 Orthophosphate (R05815, EC 6.3.5.11). Catalysed by cobyrinic acid a,c-diamide synthase: C3Y92_15125, C3Y92_18580.

[Cobalamin biosynthesis, aerobic, uroporphyrinogen III => precorrin 2 => cobyrinate a,c-diamide (module M00925, partly present)]
Step 1: Uroporphyrinogen III => Precorrin 2. Reaction R03194 (cobA), as in step 1 of module M00924.
Step 2: Precorrin 2 => Precorrin 3A. S-Adenosyl-L-methionine + Precorrin 2 <=> S-Adenosyl-L-homocysteine + Precorrin 3A + H+ (R03948, EC 2.1.1.130). Catalysed by precorrin-2/cobalt-factor-2 C20-methyltransferase: cobI.
Step 3: Precorrin 3A => Precorrin 3B. Reaction R05217. No gene is listed for this step.
Step 4: Precorrin 3B => Precorrin 4. S-Adenosyl-L-methionine + Precorrin 3B <=> S-Adenosyl-L-homocysteine + Precorrin 4 (R05180, EC 2.1.1.131). Catalysed by precorrin-3B C17-methyltransferase / cobalt-factor III methyltransferase: cobJ.
Step 5: Precorrin 4 => Precorrin 5. S-Adenosyl-L-methionine + Precorrin 4 <=> S-Adenosyl-L-homocysteine + Precorrin 5 (R05181, EC 2.1.1.133). Catalysed by precorrin-4/cobalt-precorrin-4 C11-methyltransferase: cobM.
Step 6: Precorrin 5 => Precorrin 6X. Reaction R05219. No gene is listed for this step.
Step 7: Precorrin 6X => Precorrin 6Y. Reaction R05150. No gene is listed for this step.
Step 8: Precorrin 6Y => Precorrin 8X. 2 S-Adenosyl-L-methionine + Precorrin 6Y <=> 2 S-Adenosyl-L-homocysteine + Precorrin 8X + CO2 (R05149, EC 2.1.1.132). Catalysed by precorrin-6B C5,15-methyltransferase / cobalt-precorrin-6B C5,C15-methyltransferase: C3Y92_15110.
Step 9: Precorrin 8X <=> Hydrogenobyrinate (R05177, EC 5.4.99.61). Catalysed by precorrin-8X/cobalt-precorrin-8 methylmutase: C3Y92_17890.
Step 10: Hydrogenobyrinate => Hydrogenobyrinate a,c diamide. Hydrogenobyrinate + 2 L-Glutamine + 2 ATP + 2 H2O <=> Hydrogenobyrinate a,c diamide + 2 Orthophosphate + 2 L-Glutamate + 2 ADP (R05224, EC 6.3.5.9). Catalysed by cobyrinic acid a,c-diamide synthase: C3Y92_15125, C3Y92_18580.
Step 11: Hydrogenobyrinate a,c diamide => Cob(II)yrinate a,c diamide. Hydrogenobyrinate a,c diamide + Cobalt ion + ATP + H2O <=> Cob(II)yrinate a,c diamide + Orthophosphate + ADP + H+ (R05227, EC 6.6.1.2). Catalysed by cobaltochelatase CobS: C3Y92_08455; cobaltochelatase CobT: C3Y92_08465.

[Cobalamin biosynthesis, cobyrinate a,c-diamide => cobalamin (module M00122, partly present)]
Step 1: Cob(II)yrinate a,c diamide => Adenosyl cobyrinate a,c diamide. Reaction R12184. No gene is listed for this step.
Step 2: Adenosyl cobyrinate a,c diamide => Adenosyl cobyrinate hexaamide. Reaction R05225. No gene is listed for this step.
Step 3: Adenosyl cobyrinate hexaamide => Adenosyl cobinamide. ATP + Adenosyl cobyrinate hexaamide + (R)-1-Aminopropan-2-ol <=> ADP + Orthophosphate + Adenosyl cobinamide (R07302, EC 6.3.1.10). Catalysed by adenosylcobinamide-phosphate synthase: C3Y92_07710.
Step 4: Adenosyl cobinamide => Adenosyl cobinamide phosphate. Adenosyl cobinamide + ATP <=> Adenosyl cobinamide phosphate + ADP (R05221, EC 2.7.1.156). Catalysed by adenosylcobinamide kinase / adenosylcobinamide-phosphate guanylyltransferase: C3Y92_02910. Alternatively: Adenosyl cobinamide + GTP <=> Adenosyl cobinamide phosphate + GDP (R06558, EC 2.7.1.156). Catalysed by adenosylcobinamide kinase / adenosylcobinamide-phosphate guanylyltransferase: C3Y92_02910.
  Alternative to steps 3-4: Adenosyl cobyrinate hexaamide => Adenosyl cobinamide phosphate. Adenosyl cobyrinate hexaamide + D-1-Aminopropan-2-ol O-phosphate + ATP <=> Adenosyl cobinamide phosphate + ADP + Orthophosphate (R06529, EC 6.3.1.10). Catalysed by adenosylcobinamide-phosphate synthase: C3Y92_07710.
Step 5: Adenosyl cobinamide phosphate => Adenosine-GDP-cobinamide. Adenosyl cobinamide phosphate + GTP <=> Adenosine-GDP-cobinamide + Diphosphate (R05222, EC 2.7.7.62). Catalysed by adenosylcobinamide kinase / adenosylcobinamide-phosphate guanylyltransferase: C3Y92_02910.
Step 6: New starting compound: Dimethylbenzimidazole => N1-(5-Phospho-alpha-D-ribosyl)-5,6-dimethylbenzimidazole. Nicotinate D-ribonucleotide + Dimethylbenzimidazole <=> Nicotinate + N1-(5-Phospho-alpha-D-ribosyl)-5,6-dimethylbenzimidazole + H+ (R04148, EC 2.4.2.21). Catalysed by nicotinate-nucleotide--dimethylbenzimidazole phosphoribosyltransferase: cobT (C3Y92_03635).
Step 7: N1-(5-Phospho-alpha-D-ribosyl)-5,6-dimethylbenzimidazole => alpha-Ribazole. Reaction R04594. No gene is listed for this step.
Step 8: Adenosine-GDP-cobinamide + alpha-Ribazole => Cobamide coenzyme. Cobamide coenzyme + GMP <=> Adenosine-GDP-cobinamide + alpha-Ribazole (R05223, EC 2.7.8.26). Catalysed by adenosylcobinamide-GDP ribazoletransferase: C3Y92_02065.

[Siroheme biosynthesis, glutamyl-tRNA => siroheme (module M00846, partly present)]
Step 1: L-Glutamyl-tRNA(Glu) => (S)-4-Amino-5-oxopentanoate. L-Glutamyl-tRNA(Glu) + NADPH + H+ <=> (S)-4-Amino-5-oxopentanoate + tRNA(Glu) + NADP+ (R04109, EC 1.2.1.70). Catalysed by glutamyl-tRNA reductase: C3Y92_13365.
Step 2: (S)-4-Amino-5-oxopentanoate => 5-Aminolevulinate. 5-Aminolevulinate <=> (S)-4-Amino-5-oxopentanoate (R02272, EC 5.4.3.8). Catalysed by glutamate-1-semialdehyde 2,1-aminomutase: hemL (C3Y92_00715).
Step 3: 5-Aminolevulinate => Porphobilinogen. 2 5-Aminolevulinate <=> Porphobilinogen + 2 H2O (R00036, EC 4.2.1.24). Catalysed by porphobilinogen synthase: C3Y92_18180.
Step 4: Porphobilinogen => Hydroxymethylbilane. 4 Porphobilinogen + H2O <=> Hydroxymethylbilane + 4 Ammonia (R00084, EC 2.5.1.61). Catalysed by hydroxymethylbilane synthase: C3Y92_16425.
Step 5: Hydroxymethylbilane => Uroporphyrinogen III. Hydroxymethylbilane <=> Uroporphyrinogen III + H2O (R03165, EC 4.2.1.75). Catalysed by uroporphyrinogen III methyltransferase / synthase: cobA.
Step 6: Uroporphyrinogen III => Precorrin 2. Reaction R03194 (cobA), as in step 1 of module M00924.
Step 7: Precorrin 2 => Sirohydrochlorin. Reaction R03947 (C3Y92_13355), as in step 2 of module M00924.
Step 8: Sirohydrochlorin => Siroheme. Reaction R02864. No gene is listed for this step.

[Further reactions]
  L-Glutamate => L-Glutamyl-tRNA(Glu). tRNA(Glu) + L-Glutamate + ATP <=> L-Glutamyl-tRNA(Glu) + Diphosphate + AMP (R05578, EC 6.1.1.17). Catalysed by glutamyl-tRNA synthetase: C3Y92_02750.
  Heme => Heme O. Heme + H2O + trans,trans-Farnesyl diphosphate <=> Heme O + Diphosphate (R07411, EC 2.5.1.141). Catalysed by heme o synthase: C3Y92_06200.
  L-Threonine O-3-phosphate => D-1-Aminopropan-2-ol O-phosphate. L-Threonine O-3-phosphate <=> D-1-Aminopropan-2-ol O-phosphate + CO2 (R06530, EC 4.1.1.81). Catalysed by threonine-phosphate decarboxylase: C3Y92_19070.

[Compounds on the reference map, across all species]
L-Glutamate; Heme; Glycine; L-Threonine; Cobamide coenzyme; 5-Aminolevulinate; Bilirubin; Biliverdin; Cytochrome c; Cob(II)alamin; Siroheme; Cob(I)alamin; Porphobilinogen; Aquacob(III)alamin; Hydroxymethylbilane; Uroporphyrinogen III; Protoporphyrinogen IX; Hemoglobin; Chlorophyllide; Protoporphyrin; Precorrin 2; Uroporphyrin III; 4,5-Dioxopentanoate; Cyanocobalamin; Protochlorophyllide; L-Glutamyl-tRNA(Glu); Transferrin[Fe(II)]2; Dimethylbenzimidazole; Transferrin[Fe(III)]2; (R)-1-Aminopropan-2-ol; Coproporphyrinogen III; Aminoimidazole ribotide; Magnesium protoporphyrin; (S)-4-Amino-5-oxopentanoate; D-1-Aminopropan-2-ol O-phosphate; Magnesium protoporphyrin monomethyl ester; N1-(5-Phospho-alpha-D-ribosyl)-5,6-dimethylbenzimidazole; Chlorophyll a; Chlorophyll b; Uroporphyrinogen I; Uroporphyrin I; Coproporphyrinogen I; Coproporphyrin I; Coproporphyrin III; Precorrin 3A; Cobyrinate; Cobinamide; alpha-Ribazole; Coenzyme F430; Sirohydrochlorin; Apoferritin; Apotransferrin; Oxyhemoglobin; Myoglobin; Cytochrome a; Catalase; Peroxidase; (3Z)-Phycocyanobilin; Bilirubin beta-diglucuronide; L-Urobilinogen; I-Urobilinogen; D-Urobilinogen; L-Urobilin; Urobilin; D-Urobilin; Pheophytin a; Bacteriopheophytin; (3Z)-Phycoerythrobilin; (3Z)-Phytochromobilin; Precorrin 6Y; Precorrin 6X; Hydrogenobyrinate; Precorrin 3B; Precorrin 4; Precorrin 8X; Precorrin 5; Hydrogenobyrinate a,c diamide; Cob(II)yrinate a,c diamide; Cob(I)yrinate a,c diamide; Adenosyl cobyrinate a,c diamide; Adenosyl cobyrinate hexaamide; Adenosyl cobinamide; Adenosyl cobinamide phosphate; Adenosine-GDP-cobinamide; Bacteriochlorophyll a; Bacteriochlorophyll b; Cobalt-sirohydrochlorin; Cobalt-precorrin 4; Cobalt-precorrin 6; Cobalt-dihydro-precorrin 6; Cobalt-precorrin 8; 15,16-Dihydrobiliverdin; 13(1)-Hydroxy-magnesium-protoporphyrin IX 13-monomethyl ester; 13(1)-Oxo-magnesium-protoporphyrin IX 13-monomethyl ester; Divinylprotochlorophyllide; Divinyl chlorophyllide a; Divinylchlorophyll a; Zn-Bacteriochlorophyll a; L-Threonine O-3-phosphate; Fe2+; Fe3+; Heme A; Heme O; Cobalt-precorrin 5A; Cobalt-precorrin 5B; Cobalt-precorrin 7; 7(1)-Hydroxychlorophyllide a; Chlorophyllide b; Cobalt-factor III; Pheophorbide a; Red chlorophyll catabolite; Pyropheophorbide a; Primary fluorescent chlorophyll catabolite; 7(1)-Hydroxychlorophyll a; 3-Vinylbacteriochlorophyllide a; 3-Hydroxyethylbacteriochlorophyllide a; 3-Hydroxyethylchlorophyllide a; Bacteriochlorophyllide a; Bacteriochlorophyllide b; 8-Ethyl-12-methyl-3-vinylbacteriochlorophyllide d; Bacteriochlorophyllide d; Bacteriochlorophyllide c; Bacteriochlorophyll d; Bacteriochlorophyll c; Ferritin; 5-Oxo-delta-bilirubin; Geranylgeranyl bacteriochlorophyllide a; Fe-coproporphyrin III; 8,12-Diethyl-3-vinylbacteriochlorophyllide d; 12-Ethyl-8-propyl-3-vinylbacteriochlorophyllide d; 12-Ethyl-8-isobutyl-3-vinylbacteriochlorophyllide d; 8-Ethyl-12-methylbacteriochlorophyllide d; 8,12-Diethylbacteriochlorophyllide d; 12-Ethyl-8-propylbacteriochlorophyllide d; 12-Ethyl-8-isobutylbacteriochlorophyllide d; Geranylgeranyl bacteriochlorophyllide b; Nickel-sirohydrochlorin; Nickel-sirohydrochlorin a,c-diamide; 15,17(3)-Seco-F430-17(3)-acid; Bacteriochlorophyllide e; Biliverdin-IX-delta; Biliverdin-IX-beta; 5-Hydroxybenzimidazole; 12,18-Didecarboxysiroheme; Dihydro-heme d1; Heme d1; 5-Methoxybenzimidazole; 5-Methoxy-6-methylbenzimidazole

[Modules complete in this genome]
  Heme biosynthesis, archaea, siroheme => heme (M00847)

[Related pathways]
  Purine metabolism; Alanine, aspartate and glutamate metabolism; Glycine, serine and threonine metabolism; Riboflavin metabolism
